Lysine degradation in Zea mays
Subsystem of Path2Models BMID000000140835, a genome-scale metabolic model of Zea mays. It holds 16 reactions and 34 genes.
The model assigns no subsystems; reactions are grouped by the KEGG pathway of their KEGG reaction, so a group may be only a fragment of its pathway. Arrows are two-way because the pipeline did not curate directions.

1. (S)-3-Hydroxybutanoyl-CoA hydro-lyase (MNXR1863_i), EC 4.2.1.-, 4.2.1.116, 4.2.1.17, 4.2.1.55
   H2O + crotonoyl-CoA(4-) ⇌ (S)-3-hydroxybutanoyl-CoA(4-)  (intracellular)
   Genes: LOC100281695 or LOC100285945

2. (S)-3-Hydroxybutanoyl-CoA:NAD+ oxidoreductase (MNXR2899_i), EC 1.1.1.157, 1.1.1.211, 1.1.1.35
   H(+) + NADH(2-) + acetoacetyl-CoA(4-) ⇌ (S)-3-hydroxybutanoyl-CoA(4-) + NAD(+)  (intracellular)
   Genes: LOC100281695 or LOC100285945 or LOC100191282

3. N6-(L-1,3-Dicarboxypropyl)-L-lysine:NAD+ oxidoreductase (MNXR32776_i), EC 1.5.1.9
   H2O + L-saccharopine + NAD(+) ⇌ H(+) + NADH(2-) + allysine zwitterion + L-glutamate  (intracellular)
   Genes: LOC541648

4. L-2-Aminoadipate-6-semialdehyde:NAD+ 6-oxidoreductase (MNXR321_i), EC 1.2.1.-, 1.2.1.31
   H2O + allysine zwitterion + NAD(+) ⇌ 2 H(+) + NADH(2-) + L-2-aminoadipate  (intracellular)
   Genes: LOC100282748

5. L-2-Aminoadipate-6-semialdehyde:NADP+ 6-oxidoreductase (MNXR5503_i), EC 1.2.1.31
   H2O + allysine zwitterion + NADP(+) ⇌ 2 H(+) + L-2-aminoadipate + NADPH  (intracellular)
   Genes: LOC100282748

6. 4-Trimethylammoniobutanal:NAD+ 1-oxidoreductase (MNXR6959_i), EC 1.2.1.3, 1.2.1.47
   H2O + NAD(+) + 4-trimethylammoniobutanal ⇌ 2 H(+) + NADH(2-) + 4-(trimethylammonio)butanoate  (intracellular)
   Genes: LOC100280692 or LOC100281700 or LOC100282748 or LOC100284774 or LOC100285809 or LOC100382449 or 100382968 or LOC542567 or LOC732806

7. Butanoyl-CoA:(acceptor) 2,3-oxidoreductase (MNXR410_i), EC 1.3.1.44, 1.3.8.1, 1.3.99.2
   H(+) + NADH(2-) + crotonoyl-CoA(4-) ⇌ butanoyl-CoA + NAD(+)  (intracellular)
   Genes: LOC100191469 or LOC100282107 or LOC100283936 or LOC100285661 or LOC100382424

8. N6-(L-1,3-Dicarboxypropyl)-L-lysine:NAD+ oxidoreductase (L-lysine-forming) (MNXR4761_i), EC 1.5.1.7
   H2O + L-saccharopine + NAD(+) ⇌ H(+) + NADH(2-) + 2-oxoglutarate + L-lysinium(1+)  (intracellular)
   Genes: LOC541648

9. N6-(L-1,3-Dicarboxypropyl)-L-lysine:NADP+ oxidoreductase (L-lysine-forming) (MNXR4762_i), EC 1.5.1.7, 1.5.1.8
   H2O + L-saccharopine + NADP(+) ⇌ H(+) + 2-oxoglutarate + NADPH + L-lysinium(1+)  (intracellular)
   Genes: LOC541648

10. N6-(L-1,3-Dicarboxypropyl)-L-lysine:NADP+ oxidoreductase (MNXR32358_i), EC 1.5.1.10, 1.5.1.9
   H2O + L-saccharopine + NADP(+) ⇌ H(+) + allysine zwitterion + NADPH + L-glutamate  (intracellular)
   Genes: LOC541648

11. Acetyl-CoA:acetyl-CoA C-acetyltransferase (MNXR341_i), EC 2.3.1.16, 2.3.1.9
   CoA + acetoacetyl-CoA(4-) ⇌ 2 acetyl-CoA(4-)  (intracellular)
   Genes: LOC100274017 or LOC100282283

12. S-adenosyl-L-methionine:cytochrome-c-L-lysine N6-methyltransferase (MNXR3350_i), EC 2.1.1.43, 2.1.1.59, 2.1.1.60
   S-adenosyl-L-homocysteine + Protein N6,N6,N6-trimethyl-L-lysine ⇌ S-adenosyl-L-methionine + protein N6,N6-dimethyl-L-lysine  (intracellular)
   Genes: LOC100194312 or LOC100280164 or LOC100282875 or LOC100382441 or LOC541980 or LOC542085 or LOC542089 or LOC542090 or LOC542102 or LOC542662

13. S-adenosyl-L-methionine:cytochrome-c-L-lysine N6-methyltransferase (MNXR59727_i), EC 2.1.1.43, 2.1.1.59, 2.1.1.60
   S-adenosyl-L-homocysteine + protein N6,N6-dimethyl-L-lysine ⇌ S-adenosyl-L-methionine + Protein N6-methyl-L-lysine  (intracellular)
   Genes: LOC100194312 or LOC100280164 or LOC100282875 or LOC100382441 or LOC541980 or LOC542085 or LOC542089 or LOC542090 or LOC542102 or LOC542662

14. R03875 (MNXR59554_i), EC 2.1.1.43, 2.1.1.59, 2.1.1.60
   H(+) + S-adenosyl-L-homocysteine + Protein N6-methyl-L-lysine ⇌ S-adenosyl-L-methionine + Protein lysine  (intracellular)
   Genes: LOC100194312 or LOC100280164 or LOC100282875 or LOC100382441 or LOC541980 or LOC542085 or LOC542089 or LOC542090 or LOC542102 or LOC542662

15. 2-Oxoadipate:lipoamde 2-oxidoreductase(decarboxylating and acceptor-succinylating) (MNXR48472_i), EC 1.2.4.2
   2 H(+) + 2-oxoadipate(2-) + Enzyme N6-(lipoyl)lysine ⇌ CO(2) + [Dihydrolipoyllysine-residue succinyltransferase] S-glutaryldihydrolipoyllysine  (intracellular)
   Genes: LOC100383412 or LOC100383579

16. Glutaryl-CoA:dihydrolipoamide S-succinyltransferase (MNXR15077_i), EC 2.3.1.61
   dihydrolipoylprotein + glutaryl-CoA(5-) ⇌ CoA + [Dihydrolipoyllysine-residue succinyltransferase] S-glutaryldihydrolipoyllysine  (intracellular)
   Genes: LOC100280624 or LOC100284269